coumarins biosynthesis (engineered)

Organism: Zea mays CML228
Source: MaizeGDB_E2P2_CML228 E2P2 pathway table (computationally predicted pathway/genome database)

Identifier: PWY-7398
Pathway class: Coumarins Biosynthesis
Evidence in the reference record: experimental
References: PMID 23644174, 25927349

Summary (from the reference record of this pathway):
General Background Coumarins are a major group of plant natural products derived from the phenylpropanoid pathway. At least 1000 natural occurring coumarins, among them about 300 simple coumarins, have been found in many families of higher plants. Coumarins and their derivatives are used in many therapeutic applications including anti-bacterial agents, anti-inflammation, central nervous system stimulants, and anti-coagulants. Synthetic derivatives of 4-hydroxycoumarin such as warfarin, phenprocoumon, and acenocoumarol are among the most widely prescribed anticoagulant pharmaceuticals for the prevention and treatment of thrombosis and embolism. In addition, coumarins may have therapeutic roles in the treatment of cancers and AIDS [PMID 15579072, 17497014, 16570501, 18991629]. About This Pathway This pathway provides the de novo biosynthesis in Escherichia coli of the simple coumarins scopoletin, umbelliferone, and esculetin by connecting the coumarin formation reactions with the bacterial primary metabolism. In plants coumarins are derived from L-phenylalanine (see phenylpropanoid biosynthesis, initial reactions). In that pathway, 4-coumarate is formed from L-phenylalanine in two steps, catalyzed by EC 4.3.1.25, phenylalanine/tyrosine ammonia-lyase and EC 1.14.13.11, trans-cinnamate 4-monooxygenase, which is a cytochorme P-450 hydroxylase. Since the functional expression of plant P-450 enzymes is always difficult in bacterial systems due to their requirement for anchorage on endoplasmic reticulum and redox partners, this engineered pathway (described in [PMID 21320631]) starts with the enzyme EC 4.3.1.23, tyrosine ammonia-lyase, which converts L-tyrosine to 4-coumarate in a single step. The enzyme that was selected for this pathway is from the red yeast Rhodotorula glutinis, since it has a high activity with L-tyrosine [PMID 17204442]. The addition of the plant enzymes EC 6.2.1.12, 4-coumarate—CoA ligase and 4-coumaroyl 2'-hydroxylase enable the synthesis of umbelliferone [PMID 22168819]. The synthesis of scopoletin and esculetin involves a second challenge regarding the formation of the intermediate trans-caffeoyl-CoA. In plants, trans-caffeoyl-CoA is produced from 4-coumarate by two enzymes, one of which, EC 1.14.13.36, 5-O-(4-coumaroyl)-D-quinate 3′-monooxygenase, is another P-450 enzyme (see phenylpropanoid biosynthesis). To bypass that enzyme, this pathway utilizes the bacterial enzyme EC 1.14.14.9, 4-hydroxyphenylacetate 3-monooxygenase (encoded in Escherichia coli W by the hpaB gene) that can catalyze the hydroxylation of 4-coumarate to trans-caffeate [PMID 22475509], which is converted to trans-caffeoyl-CoA by the plant enzyme EC 6.2.1.12, 4-coumarate—CoA ligase. Once trans-caffeoyl-CoA is formed, esculetin can be produced by including the plant enzyme feruloyl-CoA 6'-hydroxylase [PMID 25927349], and scopoletin is produced by adding the plant enzyme EC 2.1.1.104, caffeoyl-CoA O-methyltransferase [PMID 18547395]. It should be notes that the final conversion in each case involves a trans-cis isomerization followed by a subsequent lactonization to close the side chain. The exact mechanism is unknown, and while no enzyme has been identified, the reaction is likely to proceed spontaneously.

Reaction steps:
1. L-tyrosine => 4-coumarate + ammonium (EC 4.3.1.23, 4.3.1.25; RXN-9697)
   no enzyme is linked to this step in the database
2. 4-coumarate + dioxygen + FADH2 => trans-caffeate + H2O + FAD + H+ (EC 1.14.14; RXN-14988)
   no enzyme is linked to this step in the database
3. L-tyrosine + dioxygen + FADH2 => L-dopa + H2O + FAD + H+ (EC 1.14.14; RXN-14990)
   no enzyme is linked to this step in the database
4. L-dopa => trans-caffeate + ammonium (EC 4.3.1.23, 4.3.1.25; RXN-14987)
   no enzyme is linked to this step in the database
5. trans-caffeate + coenzyme A + ATP => (E)-caffeoyl-CoA + AMP + diphosphate (EC 6.2.1.12; RXN-1126)
   enzyme: 4-coumarate--CoA ligase, encoded by Zm00022ab002570, Zm00022ab004480, Zm00022ab041140, Zm00022ab180170, Zm00022ab190310, Zm00022ab236870, Zm00022ab394520, Zm00022ab409030
   follows step 2
6. S-adenosyl-L-methionine + (E)-caffeoyl-CoA => H+ + feruloyl-CoA + S-adenosyl-L-homocysteine (EC 2.1.1.104; CAFFEOYL-COA-O-METHYLTRANSFERASE-RXN)
   enzyme: caffeoyl-CoA O-methyltransferase, encoded by Zm00022ab102490, Zm00022ab202060, Zm00022ab202070, Zm00022ab267960, Zm00022ab276660, Zm00022ab381090, Zm00022ab422510
7. feruloyl-CoA + 2-oxoglutarate + dioxygen => 6'-hydroxyferuloyl-CoA + succinate + CO2 (EC 1.14.11; RXN-12349)
   no enzyme is linked to this step in the database
8. 6'-hydroxyferuloyl-CoA => scopoletin + coenzyme A (RXN-12350; spontaneous)
9. (E)-caffeoyl-CoA + 2-oxoglutarate + dioxygen => 2,4,6-trihydroxycinnamoyl-CoA + succinate + CO2 (EC 1.14.11; RXN-16762)
   no enzyme is linked to this step in the database
   follows step 5
10. 2,4,6-trihydroxycinnamoyl-CoA => esculetin + coenzyme A (RXN-16763)
   no enzyme is linked to this step in the database
11. 4-coumarate + coenzyme A + ATP => (E)-4-coumaroyl-CoA + AMP + diphosphate (EC 6.2.1.12; 4-COUMARATE--COA-LIGASE-RXN)
   enzyme: 4-coumarate--CoA ligase, encoded by Zm00022ab002570, Zm00022ab004480, Zm00022ab041140, Zm00022ab180170, Zm00022ab190310, Zm00022ab236870, Zm00022ab394520, Zm00022ab409030
   follows step 1
12. (E)-4-coumaroyl-CoA + 2-oxoglutarate + dioxygen => 2,4-dihydroxycinnamoyl-CoA + succinate + CO2 (EC 1.14.11; RXN-12963)
   no enzyme is linked to this step in the database
13. 2,4-dihydroxycinnamoyl-CoA => umbelliferone + coenzyme A (RXN-12965; spontaneous)

Genes (15): Zm00022ab002570, Zm00022ab004480, Zm00022ab041140, Zm00022ab180170, Zm00022ab190310, Zm00022ab236870, Zm00022ab394520, Zm00022ab409030, Zm00022ab102490, Zm00022ab202060, Zm00022ab202070, Zm00022ab267960, Zm00022ab276660, Zm00022ab381090, Zm00022ab422510
